Regulon: Thhalv10015796m.g targets
Species: Eutrema salsugineum
Database: PlantRegMap
Method: promoter scan with the factor's binding motif, no further support

Genes with the motif in their promoter (1584):
Thhalv10012635m.g, Thhalv10008786m.g, Thhalv10006439m.g, Thhalv10009070m.g, Thhalv10011495m.g, Thhalv10026794m.g, Thhalv10015565m.g, Thhalv10008387m.g, Thhalv10015576m.g, Thhalv10026999m.g, Thhalv10023263m.g, Thhalv10019495m.g, Thhalv10008116m.g, Thhalv10027129m.g, Thhalv10026286m.g, Thhalv10015005m.g, Thhalv10026609m.g, Thhalv10013620m.g, Thhalv10002892m.g, Thhalv10007283m.g, Thhalv10000057m.g, Thhalv10007278m.g, Thhalv10023538m.g, Thhalv10012339m.g, Thhalv10022428m.g,
Thhalv10016159m.g, Thhalv10001917m.g, Thhalv10015814m.g, Thhalv10012868m.g, Thhalv10023159m.g, Thhalv10026257m.g, Thhalv10005276m.g, Thhalv10008929m.g, Thhalv10004502m.g, Thhalv10010684m.g, Thhalv10017810m.g, Thhalv10024661m.g, Thhalv10008004m.g, Thhalv10020637m.g, Thhalv10024219m.g, Thhalv10014276m.g, Thhalv10024032m.g, Thhalv10014417m.g, Thhalv10005075m.g, Thhalv10020592m.g, Thhalv10024153m.g, Thhalv10013211m.g, Thhalv10022117m.g, Thhalv10022187m.g, Thhalv10006149m.g,
Thhalv10001649m.g, Thhalv10024763m.g, Thhalv10026213m.g, Thhalv10026192m.g, Thhalv10013161m.g, Thhalv10004759m.g, Thhalv10025904m.g, Thhalv10018864m.g, Thhalv10024594m.g, Thhalv10025348m.g, Thhalv10000153m.g, Thhalv10029356m.g, Thhalv10017414m.g, Thhalv10006501m.g, Thhalv10003080m.g, Thhalv10014368m.g, Thhalv10024614m.g, Thhalv10002902m.g, Thhalv10002847m.g, Thhalv10015013m.g, Thhalv10022137m.g, Thhalv10000028m.g, Thhalv10011513m.g, Thhalv10003787m.g, Thhalv10015941m.g,
Thhalv10026660m.g, Thhalv10019744m.g, Thhalv10007648m.g, Thhalv10012237m.g, Thhalv10024572m.g, Thhalv10003065m.g, Thhalv10026255m.g, Thhalv10016052m.g, Thhalv10017165m.g, Thhalv10019239m.g, Thhalv10004733m.g, Thhalv10016998m.g, Thhalv10016487m.g, Thhalv10005810m.g, Thhalv10009992m.g, Thhalv10021249m.g, Thhalv10004209m.g, Thhalv10014735m.g, Thhalv10012124m.g, Thhalv10016012m.g, Thhalv10015336m.g, Thhalv10002095m.g, Thhalv10024755m.g, Thhalv10003843m.g, Thhalv10010397m.g,
Thhalv10011812m.g, Thhalv10027338m.g, Thhalv10023907m.g, Thhalv10009810m.g, Thhalv10001463m.g, Thhalv10029111m.g, Thhalv10011966m.g, Thhalv10021421m.g, Thhalv10027784m.g, Thhalv10008580m.g, Thhalv10017635m.g, Thhalv10003431m.g, Thhalv10001745m.g, Thhalv10003971m.g, Thhalv10010890m.g, Thhalv10015367m.g, Thhalv10020676m.g, Thhalv10013420m.g, Thhalv10029346m.g, Thhalv10009224m.g, Thhalv10008399m.g, Thhalv10013514m.g, Thhalv10019186m.g, Thhalv10018652m.g, Thhalv10007637m.g,
Thhalv10023558m.g, Thhalv10000440m.g, Thhalv10021125m.g, Thhalv10009358m.g, Thhalv10008335m.g, Thhalv10003495m.g, Thhalv10002819m.g, Thhalv10022495m.g, Thhalv10016884m.g, Thhalv10027065m.g, Thhalv10013357m.g, Thhalv10018059m.g, Thhalv10014740m.g, Thhalv10000942m.g, Thhalv10005635m.g, Thhalv10004797m.g, Thhalv10013823m.g, Thhalv10018790m.g, Thhalv10006588m.g, Thhalv10026511m.g, Thhalv10017887m.g, Thhalv10023968m.g, Thhalv10010924m.g, Thhalv10002459m.g, Thhalv10000453m.g,
Thhalv10020189m.g, Thhalv10015378m.g, Thhalv10006826m.g, Thhalv10024401m.g, Thhalv10000843m.g, Thhalv10001842m.g, Thhalv10020134m.g, Thhalv10015844m.g, Thhalv10017546m.g, Thhalv10010492m.g, Thhalv10012144m.g, Thhalv10017130m.g, Thhalv10026821m.g, Thhalv10024523m.g, Thhalv10029438m.g, Thhalv10029277m.g, Thhalv10002792m.g, Thhalv10008146m.g, Thhalv10021822m.g, Thhalv10027383m.g, Thhalv10001763m.g, Thhalv10000977m.g, Thhalv10019327m.g, Thhalv10012402m.g, Thhalv10007899m.g,
Thhalv10009815m.g, Thhalv10015138m.g, Thhalv10025515m.g, Thhalv10028980m.g, Thhalv10003837m.g, Thhalv10020897m.g, Thhalv10001207m.g, Thhalv10017048m.g, Thhalv10017194m.g, Thhalv10021838m.g, Thhalv10019531m.g, Thhalv10007361m.g, Thhalv10003072m.g, Thhalv10011133m.g, Thhalv10019272m.g, Thhalv10027319m.g, Thhalv10014069m.g, Thhalv10026573m.g, Thhalv10026072m.g, Thhalv10018454m.g, Thhalv10014073m.g, Thhalv10008381m.g, Thhalv10009025m.g, Thhalv10017195m.g, Thhalv10002155m.g,
Thhalv10006200m.g, Thhalv10023140m.g, Thhalv10013289m.g, Thhalv10000460m.g, Thhalv10004042m.g, Thhalv10018010m.g, Thhalv10003732m.g, Thhalv10000928m.g, Thhalv10002821m.g, Thhalv10023942m.g, Thhalv10016059m.g, Thhalv10023978m.g, Thhalv10001598m.g, Thhalv10011251m.g, Thhalv10021484m.g, Thhalv10008437m.g, Thhalv10026503m.g, Thhalv10015198m.g, Thhalv10007530m.g, Thhalv10018050m.g, Thhalv10018075m.g, Thhalv10027265m.g, Thhalv10000858m.g, Thhalv10011479m.g, Thhalv10016094m.g,
Thhalv10023620m.g, Thhalv10022737m.g, Thhalv10016967m.g, Thhalv10001792m.g, Thhalv10015089m.g, Thhalv10022354m.g, Thhalv10024713m.g, Thhalv10021970m.g, Thhalv10009435m.g, Thhalv10000297m.g, Thhalv10021903m.g, Thhalv10026431m.g, Thhalv10008838m.g, Thhalv10000112m.g, Thhalv10007296m.g, Thhalv10015240m.g, Thhalv10006206m.g, Thhalv10003978m.g, Thhalv10007445m.g, Thhalv10000222m.g, Thhalv10023169m.g, Thhalv10015566m.g, Thhalv10018646m.g, Thhalv10018785m.g, Thhalv10008369m.g,
Thhalv10005766m.g, Thhalv10005934m.g, Thhalv10015851m.g, Thhalv10015797m.g, Thhalv10017581m.g, Thhalv10015654m.g, Thhalv10016472m.g, Thhalv10009325m.g, Thhalv10019441m.g, Thhalv10002518m.g, Thhalv10025090m.g, Thhalv10022679m.g, Thhalv10027623m.g, Thhalv10009456m.g, Thhalv10023246m.g, Thhalv10011564m.g, Thhalv10002203m.g, Thhalv10027869m.g, Thhalv10028367m.g, Thhalv10010675m.g, Thhalv10027193m.g, Thhalv10016307m.g, Thhalv10002806m.g, Thhalv10001946m.g, Thhalv10011307m.g,
Thhalv10025157m.g, Thhalv10002432m.g, Thhalv10007048m.g, Thhalv10026596m.g, Thhalv10016045m.g, Thhalv10027602m.g, Thhalv10021451m.g, Thhalv10015680m.g, Thhalv10010899m.g, Thhalv10026225m.g, Thhalv10024193m.g, Thhalv10012298m.g, Thhalv10006381m.g, Thhalv10001003m.g, Thhalv10022718m.g, Thhalv10013920m.g, Thhalv10012183m.g, Thhalv10026858m.g, Thhalv10020687m.g, Thhalv10007970m.g, Thhalv10002497m.g, Thhalv10009701m.g, Thhalv10008724m.g, Thhalv10002852m.g, Thhalv10006776m.g,
Thhalv10011572m.g, Thhalv10010930m.g, Thhalv10003035m.g, Thhalv10027076m.g, Thhalv10001802m.g, Thhalv10018881m.g, Thhalv10018325m.g, Thhalv10027834m.g, Thhalv10010221m.g, Thhalv10001970m.g, Thhalv10021887m.g, Thhalv10000139m.g, Thhalv10015391m.g, Thhalv10010978m.g, Thhalv10016020m.g, Thhalv10006074m.g, Thhalv10000072m.g, Thhalv10012951m.g, Thhalv10022826m.g, Thhalv10013127m.g, Thhalv10008891m.g, Thhalv10016794m.g, Thhalv10002813m.g, Thhalv10027398m.g, Thhalv10008269m.g,
Thhalv10001750m.g, Thhalv10007819m.g, Thhalv10027651m.g, Thhalv10020182m.g, Thhalv10005255m.g, Thhalv10011028m.g, Thhalv10026169m.g, Thhalv10028126m.g, Thhalv10000186m.g, Thhalv10000083m.g, Thhalv10005307m.g, Thhalv10020648m.g, Thhalv10018057m.g, Thhalv10020154m.g, Thhalv10019854m.g, Thhalv10026059m.g, Thhalv10014771m.g, Thhalv10024803m.g, Thhalv10009969m.g, Thhalv10022817m.g, Thhalv10008830m.g, Thhalv10021960m.g, Thhalv10019632m.g, Thhalv10027583m.g, Thhalv10015323m.g,
Thhalv10018047m.g, Thhalv10003404m.g, Thhalv10028579m.g, Thhalv10008406m.g, Thhalv10022098m.g, Thhalv10016260m.g, Thhalv10027569m.g, Thhalv10003130m.g, Thhalv10029211m.g, Thhalv10028711m.g, Thhalv10021673m.g, Thhalv10000405m.g, Thhalv10026834m.g, Thhalv10006383m.g, Thhalv10009943m.g, Thhalv10016036m.g, Thhalv10022075m.g, Thhalv10023944m.g, Thhalv10018478m.g, Thhalv10020980m.g, Thhalv10000258m.g, Thhalv10013654m.g, Thhalv10025473m.g, Thhalv10006725m.g, Thhalv10022979m.g,
Thhalv10010810m.g, Thhalv10006991m.g, Thhalv10028802m.g, Thhalv10026817m.g, Thhalv10005031m.g, Thhalv10015376m.g, Thhalv10019139m.g, Thhalv10018347m.g, Thhalv10013681m.g, Thhalv10020381m.g, Thhalv10024286m.g, Thhalv10009403m.g, Thhalv10021645m.g, Thhalv10015877m.g, Thhalv10026114m.g, Thhalv10000685m.g, Thhalv10020428m.g, Thhalv10014471m.g, Thhalv10027647m.g, Thhalv10007313m.g, Thhalv10022716m.g, Thhalv10010589m.g, Thhalv10024229m.g, Thhalv10027405m.g, Thhalv10000670m.g,
Thhalv10003356m.g, Thhalv10026796m.g, Thhalv10023076m.g, Thhalv10027211m.g, Thhalv10012721m.g, Thhalv10027414m.g, Thhalv10001286m.g, Thhalv10027375m.g, Thhalv10029375m.g, Thhalv10024110m.g, Thhalv10016102m.g, Thhalv10007775m.g, Thhalv10007138m.g, Thhalv10014956m.g, Thhalv10017710m.g, Thhalv10015904m.g, Thhalv10018709m.g, Thhalv10006540m.g, Thhalv10019703m.g, Thhalv10020048m.g, Thhalv10002766m.g, Thhalv10017249m.g, Thhalv10001616m.g, Thhalv10019342m.g, Thhalv10014778m.g,
Thhalv10001848m.g, Thhalv10015792m.g, Thhalv10002599m.g, Thhalv10028626m.g, Thhalv10026134m.g, Thhalv10028553m.g, Thhalv10000728m.g, Thhalv10007520m.g, Thhalv10012048m.g, Thhalv10004303m.g, Thhalv10028133m.g, Thhalv10000459m.g, Thhalv10005403m.g, Thhalv10001245m.g, Thhalv10022813m.g, Thhalv10024346m.g, Thhalv10011156m.g, Thhalv10018615m.g, Thhalv10002583m.g, Thhalv10006159m.g, Thhalv10011053m.g, Thhalv10001159m.g, Thhalv10024959m.g, Thhalv10006650m.g, Thhalv10001108m.g,
Thhalv10025580m.g, Thhalv10006171m.g, Thhalv10002896m.g, Thhalv10026557m.g, Thhalv10025537m.g, Thhalv10001599m.g, Thhalv10006969m.g, Thhalv10015852m.g, Thhalv10009555m.g, Thhalv10004943m.g, Thhalv10007545m.g, Thhalv10002008m.g, Thhalv10012709m.g, Thhalv10000086m.g, Thhalv10014518m.g, Thhalv10027247m.g, Thhalv10020972m.g, Thhalv10003653m.g, Thhalv10025677m.g, Thhalv10004958m.g, Thhalv10002009m.g, Thhalv10021781m.g, Thhalv10013413m.g, Thhalv10023799m.g, Thhalv10011651m.g,
Thhalv10028904m.g, Thhalv10018351m.g, Thhalv10014336m.g, Thhalv10022163m.g, Thhalv10026547m.g, Thhalv10011221m.g, Thhalv10010694m.g, Thhalv10023349m.g, Thhalv10024456m.g, Thhalv10007619m.g, Thhalv10017580m.g, Thhalv10020346m.g, Thhalv10006362m.g, Thhalv10006630m.g, Thhalv10027248m.g, Thhalv10014607m.g, Thhalv10020240m.g, Thhalv10000202m.g, Thhalv10002233m.g, Thhalv10009384m.g, Thhalv10010670m.g, Thhalv10014282m.g, Thhalv10003186m.g, Thhalv10005685m.g, Thhalv10005971m.g,
Thhalv10006636m.g, Thhalv10010910m.g, Thhalv10021884m.g, Thhalv10013162m.g, Thhalv10027061m.g, Thhalv10026388m.g, Thhalv10020849m.g, Thhalv10023416m.g, Thhalv10000296m.g, Thhalv10011720m.g, Thhalv10013262m.g, Thhalv10017523m.g, Thhalv10008273m.g, Thhalv10002075m.g, Thhalv10024769m.g, Thhalv10022083m.g, Thhalv10026665m.g, Thhalv10005289m.g, Thhalv10007777m.g, Thhalv10013047m.g, Thhalv10022181m.g, Thhalv10009354m.g, Thhalv10014294m.g, Thhalv10018185m.g, Thhalv10019764m.g,
Thhalv10013367m.g, Thhalv10006371m.g, Thhalv10003391m.g, Thhalv10022978m.g, Thhalv10016478m.g, Thhalv10021841m.g, Thhalv10010102m.g, Thhalv10021121m.g, Thhalv10018586m.g, Thhalv10021175m.g, Thhalv10013226m.g, Thhalv10016269m.g, Thhalv10021957m.g, Thhalv10013809m.g, Thhalv10024481m.g, Thhalv10023900m.g, Thhalv10014018m.g, Thhalv10005863m.g, Thhalv10000557m.g, Thhalv10022566m.g, Thhalv10019056m.g, Thhalv10007568m.g, Thhalv10022149m.g, Thhalv10026836m.g, Thhalv10000790m.g,
Thhalv10007409m.g, Thhalv10002559m.g, Thhalv10023070m.g, Thhalv10013903m.g, Thhalv10017741m.g, Thhalv10006694m.g, Thhalv10022127m.g, Thhalv10001810m.g, Thhalv10021565m.g, Thhalv10012856m.g, Thhalv10009399m.g, Thhalv10001076m.g, Thhalv10008074m.g, Thhalv10006319m.g, Thhalv10025332m.g, Thhalv10027031m.g, Thhalv10003173m.g, Thhalv10017206m.g, Thhalv10010984m.g, Thhalv10014520m.g, Thhalv10023654m.g, Thhalv10028196m.g, Thhalv10013904m.g, Thhalv10017664m.g, Thhalv10019423m.g,
Thhalv10009340m.g, Thhalv10023250m.g, Thhalv10027135m.g, Thhalv10009515m.g, Thhalv10018532m.g, Thhalv10025011m.g, Thhalv10018628m.g, Thhalv10015369m.g, Thhalv10008823m.g, Thhalv10003488m.g, Thhalv10021033m.g, Thhalv10006492m.g, Thhalv10001063m.g, Thhalv10000776m.g, Thhalv10006480m.g, Thhalv10017144m.g, Thhalv10021769m.g, Thhalv10021118m.g, Thhalv10002569m.g, Thhalv10028747m.g, Thhalv10006620m.g, Thhalv10026407m.g, Thhalv10011453m.g, Thhalv10009172m.g, Thhalv10005235m.g,
Thhalv10024275m.g, Thhalv10020852m.g, Thhalv10024005m.g, Thhalv10016511m.g, Thhalv10018265m.g, Thhalv10017988m.g, Thhalv10028771m.g, Thhalv10002064m.g, Thhalv10004705m.g, Thhalv10008668m.g, Thhalv10000727m.g, Thhalv10015072m.g, Thhalv10022396m.g, Thhalv10000016m.g, Thhalv10003309m.g, Thhalv10008356m.g, Thhalv10013576m.g, Thhalv10021412m.g, Thhalv10000853m.g, Thhalv10019864m.g, Thhalv10003286m.g, Thhalv10006087m.g, Thhalv10016332m.g, Thhalv10006315m.g, Thhalv10018564m.g,
Thhalv10027825m.g, Thhalv10001759m.g, Thhalv10002948m.g, Thhalv10021610m.g, Thhalv10003043m.g, Thhalv10019468m.g, Thhalv10008300m.g, Thhalv10029272m.g, Thhalv10027456m.g, Thhalv10009747m.g, Thhalv10005928m.g, Thhalv10023084m.g, Thhalv10016232m.g, Thhalv10005758m.g, Thhalv10011937m.g, Thhalv10008909m.g, Thhalv10022243m.g, Thhalv10000293m.g, Thhalv10010519m.g, Thhalv10005317m.g, Thhalv10005364m.g, Thhalv10010479m.g, Thhalv10026882m.g, Thhalv10012185m.g, Thhalv10026442m.g,
Thhalv10027235m.g, Thhalv10027786m.g, Thhalv10023726m.g, Thhalv10003736m.g, Thhalv10006291m.g, Thhalv10019831m.g, Thhalv10010245m.g, Thhalv10020451m.g, Thhalv10000688m.g, Thhalv10017695m.g, Thhalv10012140m.g, Thhalv10029259m.g, Thhalv10014794m.g, Thhalv10019462m.g, Thhalv10007427m.g, Thhalv10003632m.g, Thhalv10020176m.g, Thhalv10027934m.g, Thhalv10017205m.g, Thhalv10020736m.g, Thhalv10015085m.g, Thhalv10023949m.g, Thhalv10023835m.g, Thhalv10026371m.g, Thhalv10028354m.g,
Thhalv10025731m.g, Thhalv10016735m.g, Thhalv10027919m.g, Thhalv10007949m.g, Thhalv10022878m.g, Thhalv10019308m.g, Thhalv10012885m.g, Thhalv10017598m.g, Thhalv10020316m.g, Thhalv10028650m.g, Thhalv10025976m.g, Thhalv10028917m.g, Thhalv10009035m.g, Thhalv10018216m.g, Thhalv10029107m.g, Thhalv10006422m.g, Thhalv10010054m.g, Thhalv10022901m.g, Thhalv10012377m.g, Thhalv10022314m.g, Thhalv10002707m.g, Thhalv10008810m.g, Thhalv10011580m.g, Thhalv10000726m.g, Thhalv10009214m.g,
Thhalv10012363m.g, Thhalv10005842m.g, Thhalv10029286m.g, Thhalv10009365m.g, Thhalv10016463m.g, Thhalv10002491m.g, Thhalv10013665m.g, Thhalv10000374m.g, Thhalv10024871m.g, Thhalv10017962m.g, Thhalv10006082m.g, Thhalv10028676m.g, Thhalv10013747m.g, Thhalv10000257m.g, Thhalv10010605m.g, Thhalv10019627m.g, Thhalv10017027m.g, Thhalv10010264m.g, Thhalv10021069m.g, Thhalv10001875m.g, Thhalv10002778m.g, Thhalv10017776m.g, Thhalv10010213m.g, Thhalv10003487m.g, Thhalv10011721m.g,
Thhalv10020831m.g, Thhalv10010773m.g, Thhalv10005472m.g, Thhalv10008129m.g, Thhalv10016065m.g, Thhalv10019520m.g, Thhalv10003716m.g, Thhalv10015790m.g, Thhalv10004348m.g, Thhalv10006114m.g, Thhalv10027358m.g, Thhalv10017574m.g, Thhalv10021788m.g, Thhalv10022842m.g, Thhalv10019826m.g, Thhalv10001435m.g, Thhalv10020409m.g, Thhalv10021852m.g, Thhalv10011800m.g, Thhalv10003373m.g, Thhalv10015025m.g, Thhalv10018349m.g, Thhalv10023648m.g, Thhalv10011252m.g, Thhalv10025060m.g,
Thhalv10007474m.g, Thhalv10003911m.g, Thhalv10002034m.g, Thhalv10020660m.g, Thhalv10016114m.g, Thhalv10019265m.g, Thhalv10011735m.g, Thhalv10022606m.g, Thhalv10014057m.g, Thhalv10015675m.g, Thhalv10016206m.g, Thhalv10027007m.g, Thhalv10022455m.g, Thhalv10010060m.g, Thhalv10011762m.g, Thhalv10013587m.g, Thhalv10003926m.g, Thhalv10024345m.g, Thhalv10006956m.g, Thhalv10000680m.g, Thhalv10021623m.g, Thhalv10024880m.g, Thhalv10008192m.g, Thhalv10024416m.g, Thhalv10019931m.g,
Thhalv10026976m.g, Thhalv10004260m.g, Thhalv10011640m.g, Thhalv10026033m.g, Thhalv10010075m.g, Thhalv10013957m.g, Thhalv10020479m.g, Thhalv10014509m.g, Thhalv10019869m.g, Thhalv10023176m.g, Thhalv10003670m.g, Thhalv10027527m.g, Thhalv10021050m.g, Thhalv10002718m.g, Thhalv10028151m.g, Thhalv10012958m.g, Thhalv10000157m.g, Thhalv10019994m.g, Thhalv10011350m.g, Thhalv10003403m.g, Thhalv10014584m.g, Thhalv10007679m.g, Thhalv10003682m.g, Thhalv10012634m.g, Thhalv10004827m.g,
Thhalv10026959m.g, Thhalv10009842m.g, Thhalv10002193m.g, Thhalv10020526m.g, Thhalv10008831m.g, Thhalv10023149m.g, Thhalv10029488m.g, Thhalv10010898m.g, Thhalv10021561m.g, Thhalv10012929m.g, Thhalv10014310m.g, Thhalv10000816m.g, Thhalv10017667m.g, Thhalv10028148m.g, Thhalv10022239m.g, Thhalv10004561m.g, Thhalv10018034m.g, Thhalv10007504m.g, Thhalv10022766m.g, Thhalv10018369m.g, Thhalv10026305m.g, Thhalv10001815m.g, Thhalv10002827m.g, Thhalv10019262m.g, Thhalv10024396m.g,
Thhalv10002285m.g, Thhalv10007226m.g, Thhalv10007020m.g, Thhalv10007996m.g, Thhalv10027866m.g, Thhalv10029472m.g, Thhalv10000064m.g, Thhalv10027092m.g, Thhalv10014744m.g, Thhalv10005976m.g, Thhalv10004591m.g, Thhalv10025228m.g, Thhalv10006733m.g, Thhalv10021062m.g, Thhalv10023794m.g, Thhalv10009475m.g, Thhalv10021425m.g, Thhalv10027213m.g, Thhalv10005002m.g, Thhalv10010921m.g, Thhalv10011944m.g, Thhalv10008448m.g, Thhalv10009967m.g, Thhalv10014839m.g, Thhalv10013122m.g,
Thhalv10019430m.g, Thhalv10016782m.g, Thhalv10016160m.g, Thhalv10027142m.g, Thhalv10018192m.g, Thhalv10021953m.g, Thhalv10029473m.g, Thhalv10008711m.g, Thhalv10021064m.g, Thhalv10021455m.g, Thhalv10029338m.g, Thhalv10000464m.g, Thhalv10022860m.g, Thhalv10005694m.g, Thhalv10001638m.g, Thhalv10018285m.g, Thhalv10006389m.g, Thhalv10027793m.g, Thhalv10010217m.g, Thhalv10018391m.g, Thhalv10006613m.g, Thhalv10024898m.g, Thhalv10007732m.g, Thhalv10027050m.g, Thhalv10025778m.g,
Thhalv10014216m.g, Thhalv10000793m.g, Thhalv10022727m.g, Thhalv10012625m.g, Thhalv10026952m.g, Thhalv10000592m.g, Thhalv10009596m.g, Thhalv10000184m.g, Thhalv10012598m.g, Thhalv10028042m.g, Thhalv10023355m.g, Thhalv10007293m.g, Thhalv10010315m.g, Thhalv10003360m.g, Thhalv10019334m.g, Thhalv10018568m.g, Thhalv10002332m.g, Thhalv10027315m.g, Thhalv10002274m.g, Thhalv10006285m.g, Thhalv10029396m.g, Thhalv10009232m.g, Thhalv10029137m.g, Thhalv10002586m.g, Thhalv10027079m.g,
Thhalv10022297m.g, Thhalv10009455m.g, Thhalv10002333m.g, Thhalv10015443m.g, Thhalv10022316m.g, Thhalv10023592m.g, Thhalv10004936m.g, Thhalv10003817m.g, Thhalv10029466m.g, Thhalv10010099m.g, Thhalv10000568m.g, Thhalv10027579m.g, Thhalv10021544m.g, Thhalv10015803m.g, Thhalv10002933m.g, Thhalv10012355m.g, Thhalv10012447m.g, Thhalv10012184m.g, Thhalv10022101m.g, Thhalv10001110m.g, Thhalv10009446m.g, Thhalv10005170m.g, Thhalv10008627m.g, Thhalv10015406m.g, Thhalv10020929m.g,
Thhalv10010400m.g, Thhalv10010198m.g, Thhalv10014941m.g, Thhalv10024081m.g, Thhalv10003540m.g, Thhalv10014154m.g, Thhalv10019150m.g, Thhalv10018458m.g, Thhalv10012619m.g, Thhalv10000725m.g, Thhalv10000078m.g, Thhalv10024508m.g, Thhalv10024297m.g, Thhalv10008046m.g, Thhalv10025736m.g, Thhalv10009440m.g, Thhalv10024099m.g, Thhalv10005582m.g, Thhalv10027406m.g, Thhalv10016992m.g, Thhalv10001905m.g, Thhalv10018182m.g, Thhalv10010580m.g, Thhalv10019443m.g, Thhalv10027568m.g,
Thhalv10007194m.g, Thhalv10014289m.g, Thhalv10027274m.g, Thhalv10021963m.g, Thhalv10017367m.g, Thhalv10018536m.g, Thhalv10011363m.g, Thhalv10013059m.g, Thhalv10012665m.g, Thhalv10027506m.g, Thhalv10011462m.g, Thhalv10001228m.g, Thhalv10024553m.g, Thhalv10015081m.g, Thhalv10015834m.g, Thhalv10020325m.g, Thhalv10022726m.g, Thhalv10028111m.g, Thhalv10010561m.g, Thhalv10022304m.g, Thhalv10014418m.g, Thhalv10027665m.g, Thhalv10015698m.g, Thhalv10009536m.g, Thhalv10018366m.g,
Thhalv10008546m.g, Thhalv10006519m.g, Thhalv10027640m.g, Thhalv10026512m.g, Thhalv10018578m.g, Thhalv10014201m.g, Thhalv10020934m.g, Thhalv10020707m.g, Thhalv10013125m.g, Thhalv10016824m.g, Thhalv10022744m.g, Thhalv10012642m.g, Thhalv10007516m.g, Thhalv10018093m.g, Thhalv10005174m.g, Thhalv10008126m.g, Thhalv10023995m.g, Thhalv10013997m.g, Thhalv10001936m.g, Thhalv10022238m.g, Thhalv10028720m.g, Thhalv10013751m.g, Thhalv10001269m.g, Thhalv10011376m.g, Thhalv10005471m.g,
Thhalv10028984m.g, Thhalv10006614m.g, Thhalv10017925m.g, Thhalv10022308m.g, Thhalv10003071m.g, Thhalv10017901m.g, Thhalv10028061m.g, Thhalv10009769m.g, Thhalv10024427m.g, Thhalv10004564m.g, Thhalv10019838m.g, Thhalv10004808m.g, Thhalv10003587m.g, Thhalv10000075m.g, Thhalv10000176m.g, Thhalv10003778m.g, Thhalv10010024m.g, Thhalv10024156m.g, Thhalv10027555m.g, Thhalv10026632m.g, Thhalv10008828m.g, Thhalv10007712m.g, Thhalv10009927m.g, Thhalv10007907m.g, Thhalv10012022m.g,
Thhalv10022812m.g, Thhalv10023529m.g, Thhalv10029275m.g, Thhalv10016628m.g, Thhalv10019322m.g, Thhalv10000996m.g, Thhalv10010532m.g, Thhalv10016506m.g, Thhalv10025678m.g, Thhalv10012476m.g, Thhalv10026167m.g, Thhalv10026274m.g, Thhalv10011070m.g, Thhalv10025539m.g, Thhalv10002053m.g, Thhalv10008687m.g, Thhalv10004729m.g, Thhalv10009719m.g, Thhalv10015955m.g, Thhalv10008078m.g, Thhalv10026577m.g, Thhalv10009522m.g, Thhalv10024771m.g, Thhalv10027951m.g, Thhalv10019473m.g,
Thhalv10022150m.g, Thhalv10023139m.g, Thhalv10001069m.g, Thhalv10007046m.g, Thhalv10006932m.g, Thhalv10017677m.g, Thhalv10026639m.g, Thhalv10019732m.g, Thhalv10021020m.g, Thhalv10011358m.g, Thhalv10017883m.g, Thhalv10021500m.g, Thhalv10000105m.g, Thhalv10000836m.g, Thhalv10022618m.g, Thhalv10000671m.g, Thhalv10029223m.g, Thhalv10013520m.g, Thhalv10007602m.g, Thhalv10008779m.g, Thhalv10027624m.g, Thhalv10022822m.g, Thhalv10024978m.g, Thhalv10000276m.g, Thhalv10002988m.g,
Thhalv10001790m.g, Thhalv10005535m.g, Thhalv10019990m.g, Thhalv10004514m.g, Thhalv10021661m.g, Thhalv10023584m.g, Thhalv10005465m.g, Thhalv10004946m.g, Thhalv10023261m.g, Thhalv10007233m.g, Thhalv10013290m.g, Thhalv10025849m.g, Thhalv10017203m.g, Thhalv10002570m.g, Thhalv10017424m.g, Thhalv10002674m.g, Thhalv10017828m.g, Thhalv10022103m.g, Thhalv10003883m.g, Thhalv10008930m.g, Thhalv10022319m.g, Thhalv10028920m.g, Thhalv10028653m.g, Thhalv10004025m.g, Thhalv10015632m.g,
Thhalv10012287m.g, Thhalv10024108m.g, Thhalv10021809m.g, Thhalv10029351m.g, Thhalv10012771m.g, Thhalv10020198m.g, Thhalv10009778m.g, Thhalv10021558m.g, Thhalv10027905m.g, Thhalv10020429m.g, Thhalv10029499m.g, Thhalv10007955m.g, Thhalv10022343m.g, Thhalv10026651m.g, Thhalv10022947m.g, Thhalv10027401m.g, Thhalv10019828m.g, Thhalv10020536m.g, Thhalv10005298m.g, Thhalv10001044m.g, Thhalv10021266m.g, Thhalv10011218m.g, Thhalv10015536m.g, Thhalv10021434m.g, Thhalv10016982m.g,
Thhalv10007412m.g, Thhalv10018583m.g, Thhalv10013022m.g, Thhalv10022165m.g, Thhalv10013441m.g, Thhalv10003252m.g, Thhalv10011192m.g, Thhalv10002553m.g, Thhalv10009816m.g, Thhalv10000030m.g, Thhalv10015599m.g, Thhalv10013459m.g, Thhalv10008752m.g, Thhalv10002826m.g, Thhalv10029328m.g, Thhalv10009947m.g, Thhalv10029017m.g, Thhalv10006479m.g, Thhalv10004534m.g, Thhalv10003900m.g, Thhalv10017945m.g, Thhalv10016170m.g, Thhalv10013599m.g, Thhalv10015186m.g, Thhalv10007356m.g,
Thhalv10017661m.g, Thhalv10006323m.g, Thhalv10027753m.g, Thhalv10002972m.g, Thhalv10010601m.g, Thhalv10026626m.g, Thhalv10013035m.g, Thhalv10016917m.g, Thhalv10006816m.g, Thhalv10018593m.g, Thhalv10007670m.g, Thhalv10020905m.g, Thhalv10006981m.g, Thhalv10026686m.g, Thhalv10012218m.g, Thhalv10029439m.g, Thhalv10008557m.g, Thhalv10003104m.g, Thhalv10001838m.g, Thhalv10008312m.g, Thhalv10006802m.g, Thhalv10017726m.g, Thhalv10010734m.g, Thhalv10019537m.g, Thhalv10003229m.g,
Thhalv10022476m.g, Thhalv10021843m.g, Thhalv10017665m.g, Thhalv10013537m.g, Thhalv10017408m.g, Thhalv10003285m.g, Thhalv10022703m.g, Thhalv10009902m.g, Thhalv10022201m.g, Thhalv10006599m.g, Thhalv10019798m.g, Thhalv10020562m.g, Thhalv10006107m.g, Thhalv10000675m.g, Thhalv10007053m.g, Thhalv10015642m.g, Thhalv10024069m.g, Thhalv10021860m.g, Thhalv10029183m.g, Thhalv10001949m.g, Thhalv10005102m.g, Thhalv10021481m.g, Thhalv10018747m.g, Thhalv10027080m.g, Thhalv10015695m.g,
Thhalv10011982m.g, Thhalv10017440m.g, Thhalv10006355m.g, Thhalv10007745m.g, Thhalv10023989m.g, Thhalv10015430m.g, Thhalv10004753m.g, Thhalv10026745m.g, Thhalv10010105m.g, Thhalv10027138m.g, Thhalv10001856m.g, Thhalv10011362m.g, Thhalv10011244m.g, Thhalv10001841m.g, Thhalv10017484m.g, Thhalv10011254m.g, Thhalv10026728m.g, Thhalv10017066m.g, Thhalv10005348m.g, Thhalv10022245m.g, Thhalv10023497m.g, Thhalv10027323m.g, Thhalv10008096m.g, Thhalv10004667m.g, Thhalv10024490m.g,
Thhalv10026793m.g, Thhalv10008219m.g, Thhalv10018123m.g, Thhalv10008184m.g, Thhalv10000230m.g, Thhalv10009924m.g, Thhalv10027765m.g, Thhalv10002173m.g, Thhalv10026175m.g, Thhalv10007728m.g, Thhalv10008443m.g, Thhalv10009732m.g, Thhalv10027814m.g, Thhalv10025601m.g, Thhalv10020858m.g, Thhalv10022462m.g, Thhalv10024589m.g, Thhalv10002665m.g, Thhalv10015882m.g, Thhalv10013509m.g, Thhalv10025717m.g, Thhalv10013871m.g, Thhalv10007651m.g, Thhalv10020287m.g, Thhalv10004160m.g,
Thhalv10028706m.g, Thhalv10004640m.g, Thhalv10026756m.g, Thhalv10012358m.g, Thhalv10011138m.g, Thhalv10016696m.g, Thhalv10024605m.g, Thhalv10015712m.g, Thhalv10022625m.g, Thhalv10019119m.g, Thhalv10023199m.g, Thhalv10007261m.g, Thhalv10018796m.g, Thhalv10015830m.g, Thhalv10006951m.g, Thhalv10020191m.g, Thhalv10025393m.g, Thhalv10025415m.g, Thhalv10023357m.g, Thhalv10029197m.g, Thhalv10015819m.g, Thhalv10013761m.g, Thhalv10002887m.g, Thhalv10002197m.g, Thhalv10024235m.g,
Thhalv10015638m.g, Thhalv10021129m.g, Thhalv10027586m.g, Thhalv10005252m.g, Thhalv10017113m.g, Thhalv10010340m.g, Thhalv10016975m.g, Thhalv10019850m.g, Thhalv10019027m.g, Thhalv10003873m.g, Thhalv10001098m.g, Thhalv10013189m.g, Thhalv10022886m.g, Thhalv10000134m.g, Thhalv10027504m.g, Thhalv10014851m.g, Thhalv10026668m.g, Thhalv10016543m.g, Thhalv10003060m.g, Thhalv10024479m.g, Thhalv10029102m.g, Thhalv10015533m.g, Thhalv10025954m.g, Thhalv10013783m.g, Thhalv10026900m.g,
Thhalv10019351m.g, Thhalv10019877m.g, Thhalv10025479m.g, Thhalv10027188m.g, Thhalv10019937m.g, Thhalv10027409m.g, Thhalv10017377m.g, Thhalv10017062m.g, Thhalv10024112m.g, Thhalv10025679m.g, Thhalv10024869m.g, Thhalv10021457m.g, Thhalv10000627m.g, Thhalv10024252m.g, Thhalv10028393m.g, Thhalv10019796m.g, Thhalv10015600m.g, Thhalv10005108m.g, Thhalv10022151m.g, Thhalv10014118m.g, Thhalv10019098m.g, Thhalv10008818m.g, Thhalv10002828m.g, Thhalv10011323m.g, Thhalv10020166m.g,
Thhalv10020846m.g, Thhalv10029282m.g, Thhalv10002379m.g, Thhalv10021862m.g, Thhalv10008304m.g, Thhalv10014149m.g, Thhalv10014093m.g, Thhalv10000321m.g, Thhalv10013240m.g, Thhalv10024371m.g, Thhalv10006278m.g, Thhalv10010630m.g, Thhalv10005293m.g, Thhalv10018985m.g, Thhalv10000565m.g, Thhalv10002424m.g, Thhalv10000558m.g, Thhalv10019718m.g, Thhalv10006472m.g, Thhalv10015630m.g, Thhalv10012113m.g, Thhalv10016112m.g, Thhalv10006212m.g, Thhalv10023760m.g, Thhalv10018745m.g,
Thhalv10013076m.g, Thhalv10028347m.g, Thhalv10018910m.g, Thhalv10013378m.g, Thhalv10019818m.g, Thhalv10012568m.g, Thhalv10008200m.g, Thhalv10008923m.g, Thhalv10029273m.g, Thhalv10015497m.g, Thhalv10018202m.g, Thhalv10014743m.g, Thhalv10029052m.g, Thhalv10017896m.g, Thhalv10022147m.g, Thhalv10026037m.g, Thhalv10028723m.g, Thhalv10016390m.g, Thhalv10000330m.g, Thhalv10020330m.g, Thhalv10000707m.g, Thhalv10025735m.g, Thhalv10008196m.g, Thhalv10012241m.g, Thhalv10000158m.g,
Thhalv10009785m.g, Thhalv10028509m.g, Thhalv10000074m.g, Thhalv10013819m.g, Thhalv10023738m.g, Thhalv10019859m.g, Thhalv10008997m.g, Thhalv10015722m.g, Thhalv10017442m.g, Thhalv10026158m.g, Thhalv10023586m.g, Thhalv10027046m.g, Thhalv10000559m.g, Thhalv10022263m.g, Thhalv10026871m.g, Thhalv10028601m.g, Thhalv10017837m.g, Thhalv10015031m.g, Thhalv10027641m.g, Thhalv10005436m.g, Thhalv10024323m.g, Thhalv10011507m.g, Thhalv10016518m.g, Thhalv10006944m.g, Thhalv10020961m.g,
Thhalv10015594m.g, Thhalv10019590m.g, Thhalv10025146m.g, Thhalv10007118m.g, Thhalv10016300m.g, Thhalv10012621m.g, Thhalv10000361m.g, Thhalv10001825m.g, Thhalv10007366m.g, Thhalv10023917m.g, Thhalv10014041m.g, Thhalv10002771m.g, Thhalv10023628m.g, Thhalv10001399m.g, Thhalv10002235m.g, Thhalv10015286m.g, Thhalv10028570m.g, Thhalv10028948m.g, Thhalv10000852m.g, Thhalv10008529m.g, Thhalv10027115m.g, Thhalv10000765m.g, Thhalv10008144m.g, Thhalv10015448m.g, Thhalv10002995m.g,
Thhalv10020817m.g, Thhalv10005832m.g, Thhalv10023238m.g, Thhalv10026809m.g, Thhalv10002092m.g, Thhalv10021732m.g, Thhalv10026013m.g, Thhalv10023321m.g, Thhalv10017706m.g, Thhalv10012317m.g, Thhalv10025597m.g, Thhalv10024733m.g, Thhalv10021712m.g, Thhalv10002749m.g, Thhalv10026112m.g, Thhalv10005588m.g, Thhalv10009666m.g, Thhalv10028620m.g, Thhalv10020659m.g, Thhalv10005066m.g, Thhalv10000673m.g, Thhalv10021206m.g, Thhalv10004508m.g, Thhalv10023299m.g, Thhalv10006380m.g,
Thhalv10006176m.g, Thhalv10021628m.g, Thhalv10020925m.g, Thhalv10027646m.g, Thhalv10028219m.g, Thhalv10000385m.g, Thhalv10016481m.g, Thhalv10016083m.g, Thhalv10029064m.g, Thhalv10003204m.g, Thhalv10028389m.g, Thhalv10019940m.g, Thhalv10019316m.g, Thhalv10003756m.g, Thhalv10007501m.g, Thhalv10000791m.g, Thhalv10000570m.g, Thhalv10010026m.g, Thhalv10003343m.g, Thhalv10013183m.g, Thhalv10010952m.g, Thhalv10021534m.g, Thhalv10026097m.g, Thhalv10017356m.g, Thhalv10011645m.g,
Thhalv10027430m.g, Thhalv10002461m.g, Thhalv10024102m.g, Thhalv10019117m.g, Thhalv10019307m.g, Thhalv10024857m.g, Thhalv10016551m.g, Thhalv10009302m.g, Thhalv10006843m.g, Thhalv10015409m.g, Thhalv10029225m.g, Thhalv10016471m.g, Thhalv10021598m.g, Thhalv10013314m.g, Thhalv10000203m.g, Thhalv10009717m.g, Thhalv10023699m.g, Thhalv10012394m.g, Thhalv10028756m.g, Thhalv10005819m.g, Thhalv10000786m.g, Thhalv10024274m.g, Thhalv10012400m.g, Thhalv10006634m.g, Thhalv10010761m.g,
Thhalv10018033m.g, Thhalv10008536m.g, Thhalv10018287m.g, Thhalv10019861m.g, Thhalv10027436m.g, Thhalv10022158m.g, Thhalv10004611m.g, Thhalv10019588m.g, Thhalv10011343m.g, Thhalv10019628m.g, Thhalv10003038m.g, Thhalv10028335m.g, Thhalv10004175m.g, Thhalv10007762m.g, Thhalv10000828m.g, Thhalv10021242m.g, Thhalv10020094m.g, Thhalv10002236m.g, Thhalv10006747m.g, Thhalv10027339m.g, Thhalv10010169m.g, Thhalv10010282m.g, Thhalv10023590m.g, Thhalv10009952m.g, Thhalv10015544m.g,
Thhalv10029518m.g, Thhalv10000538m.g, Thhalv10028912m.g, Thhalv10027488m.g, Thhalv10000748m.g, Thhalv10026741m.g, Thhalv10020435m.g, Thhalv10002659m.g, Thhalv10003517m.g, Thhalv10022523m.g, Thhalv10027498m.g, Thhalv10003119m.g, Thhalv10025403m.g, Thhalv10009912m.g, Thhalv10011432m.g, Thhalv10018456m.g, Thhalv10012239m.g, Thhalv10004504m.g, Thhalv10022408m.g, Thhalv10028206m.g, Thhalv10000678m.g, Thhalv10027096m.g, Thhalv10024397m.g, Thhalv10006551m.g, Thhalv10006998m.g,
Thhalv10009287m.g, Thhalv10022773m.g, Thhalv10017019m.g, Thhalv10025441m.g, Thhalv10027985m.g, Thhalv10017689m.g, Thhalv10011690m.g, Thhalv10009429m.g, Thhalv10022724m.g, Thhalv10022962m.g, Thhalv10010005m.g, Thhalv10011996m.g, Thhalv10013686m.g, Thhalv10010616m.g, Thhalv10013594m.g, Thhalv10025096m.g, Thhalv10019560m.g, Thhalv10013922m.g, Thhalv10011913m.g, Thhalv10010491m.g, Thhalv10012168m.g, Thhalv10000334m.g, Thhalv10014433m.g, Thhalv10026995m.g, Thhalv10014703m.g,
Thhalv10000431m.g, Thhalv10004816m.g, Thhalv10012272m.g, Thhalv10025254m.g, Thhalv10003063m.g, Thhalv10018617m.g, Thhalv10011900m.g, Thhalv10009580m.g, Thhalv10013489m.g
